EMBL GEMs Lactobacillus gigeriorum DSM 23908 CRBIP 24 85: Sterol Biosynthesis
Organism: Lactobacillus gigeriorum DSM 23908 CRBIP 24 85
6 reactions and 3 genes.
The model file names no subsystems; reactions are grouped by the subsystem or pathway that their identifiers have in BiGG, VMH, KEGG or MetaCyc, so a group may be only a fragment of its pathway.

1. Mevalonate kinase  atp (MEVK1), EC 2.7.1.36
   ATP + R Mevalonate => ADP + H+ + R 5 Phosphomevalonate  (cytosol)
   Genes: WP_008474172.1

2. Phosphomevalonate kinase (PMEVK), EC 2.7.4.2
   ATP + R 5 Phosphomevalonate => ADP + R 5 Diphosphomevalonate  (cytosol)
   Genes: WP_008474174.1

3. Diphosphomevalonate decarboxylase (DPMVD), EC 4.1.1.33
   ATP + R 5 Diphosphomevalonate => ADP + CO2 + Isopentenyl diphosphate + Phosphate  (cytosol)
   Genes: WP_008474173.1

4. Mevalonate kinase  ctp (MEVK2), EC 2.7.1.36
   CTP + R Mevalonate => CDP + H+ + R 5 Phosphomevalonate  (cytosol)
   Genes: WP_008474172.1

5. Mevalonate kinase  gtp (MEVK3), EC 2.7.1.36
   GTP + R Mevalonate => GDP + H+ + R 5 Phosphomevalonate  (cytosol)
   Genes: WP_008474172.1

6. Mevalonate kinase  utp (MEVK4), EC 2.7.1.36
   UTP + R Mevalonate => H+ + UDP + R 5 Phosphomevalonate  (cytosol)
   Genes: WP_008474172.1

Genes: WP_008474173.1, WP_008474172.1, WP_008474174.1